Glutathione metabolism in unclassified Clostridiales 6 (metagenomic species pangenome msp_0425)
Subsystem of Gut microbiome atlas model msp_0425, a genome-scale metabolic model of unclassified Clostridiales 6 (metagenomic species pangenome msp_0425). It holds 4 reactions.
The model file names no subsystems; reactions are grouped by the subsystem or pathway that their identifiers have in BiGG, VMH, KEGG or MetaCyc, so a group may be only a fragment of its pathway.

- NADP + Isocitrate -> NADPH + CO2 + 2-Oxoglutarate in the cytosol. Isocitrate:NADP+ oxidoreductase (decarboxylating) (EC 1.1.1.42), no gene assigned.
- H2O + GSH <-> L-Glutamate + Cys-Gly in the cytosol. glutathione hydralase (periplasmic) (EC 2.3.2.2, 3.4.11.4), no gene assigned.
- H2O + Cys-Gly <-> Glycine + L-Cysteine in the cytosol. membrane alanyl aminopeptidase (EC 3.4.11.2, 3.4.11.1, 3.4.11.23, 3.4.13.3), no gene assigned.
- S-Adenosylmethioninamine + Cadaverine -> H+ + 5-Methylthioadenosine + Aminopropylcadaverine in the cytosol. S-adenosylmethioninamine:cadaverine 3-aminopropyltransferase (EC 2.5.1.16), no gene assigned.